A KEGG organism pathway
Organism: Rhodospirillum rubrum ATCC 11170 (Prokaryotes > Bacteria > Alphaproteobacteria > Rhodospirillum)
Derived from the reference map by orthology, which does not show that the pathway is active here.

[Reaction sequence 1]
Step 1: L-Serine + L-Homocysteine => L-Cystathionine. L-Serine + L-Homocysteine <=> L-Cystathionine + H2O (R01290, EC 4.2.1.22). Catalysed by cystathionine beta-synthase: Rru_A0787.
Step 2: L-Cystathionine => L-Cysteine. L-Cystathionine + H2O <=> L-Cysteine + Ammonia + 2-Oxobutanoate (R01001, EC 4.4.1.1). Catalysed by cystathionine gamma-lyase: Rru_A0786.

[Reaction sequence 2 (genes listed for only part of it)]
Step 1: L-Methionine => S-Adenosyl-L-methionine. Orthophosphate + Diphosphate + S-Adenosyl-L-methionine <=> ATP + L-Methionine + H2O (R00177, EC 2.5.1.6). Catalysed by S-adenosylmethionine synthetase: Rru_A0917, Rru_A3776.
Step 2: S-Adenosyl-L-methionine => S-Adenosyl-L-homocysteine. Reaction R04858. No gene is listed for this step.
Step 3: S-Adenosyl-L-homocysteine => L-Homocysteine. S-Adenosyl-L-homocysteine + H2O <=> Adenosine + L-Homocysteine (R00192, EC 3.13.2.1). Catalysed by adenosylhomocysteinase: Rru_A3444.
Step 4: L-Serine + L-Homocysteine => L-Cystathionine. Reaction R01290 (Rru_A0787), as in step 1 of reaction sequence 1.

[Reaction sequence 3 (genes listed for only part of it)]
Step 1: Tetrahydrofolate <=> 5,10-Methylenetetrahydrofolate. 5,10-Methylenetetrahydrofolate + Glycine + H2O <=> Tetrahydrofolate + L-Serine (R00945, EC 2.1.2.1). Catalysed by glycine hydroxymethyltransferase: Rru_A1142, Rru_A1827.
Step 2: 5,10-Methylenetetrahydrofolate <=> 5,10-Methenyltetrahydrofolate. 5,10-Methylenetetrahydrofolate + NADP+ <=> 5,10-Methenyltetrahydrofolate + NADPH (R01220, EC 1.5.1.5). Catalysed by methylenetetrahydrofolate dehydrogenase (NADP+) / methenyltetrahydrofolate cyclohydrolase: Rru_A0557.
Step 3: 5,10-Methenyltetrahydrofolate <=> 10-Formyltetrahydrofolate. 5,10-Methenyltetrahydrofolate + H2O <=> 10-Formyltetrahydrofolate + H+ (R01655, EC 3.5.4.9). Catalysed by methylenetetrahydrofolate dehydrogenase (NADP+) / methenyltetrahydrofolate cyclohydrolase: Rru_A0557.
Step 4: 10-Formyltetrahydrofolate <=> Tetrahydrofolate. Reaction R00943. No gene is listed for this step.

[Further reactions]
  5-Methyltetrahydrofolate <=> Tetrahydrofolate. 5-Methyltetrahydrofolate + L-Homocysteine <=> Tetrahydrofolate + L-Methionine (R00946, EC 2.1.1.13). Catalysed by 5-methyltetrahydrofolate--homocysteine methyltransferase: Rru_A1531.
  Tetrahydrofolate <=> 5,10-Methylenetetrahydrofolate. [Protein]-S8-aminomethyldihydrolipoyllysine + Tetrahydrofolate <=> Dihydrolipoylprotein + 5,10-Methylenetetrahydrofolate + Ammonia (R04125, EC 2.1.2.10). Catalysed by glycine cleavage system T protein (aminomethyltransferase): Rru_A3051.
  5,10-Methylenetetrahydrofolate <=> Tetrahydrofolate. 5,10-Methylenetetrahydrofolate + dUMP + NADPH + H+ <=> Tetrahydrofolate + dTMP + NADP+ (R06613, EC 2.1.1.148). Catalysed by thymidylate synthase (FAD): Rru_A2792.
  5,10-Methylenetetrahydrofolate => 5-Methyltetrahydrofolate. 5-Methyltetrahydrofolate + NAD+ <=> 5,10-Methylenetetrahydrofolate + NADH + H+ (R07168, EC 1.5.1.54). Catalysed by methylenetetrahydrofolate reductase (NADH): Rru_A1530.
  5,10-Methenyltetrahydrofolate => Folinic acid. Folinic acid <=> 5,10-Methenyltetrahydrofolate + H2O (R02300, EC 2.1.2.10). Catalysed by glycine cleavage system T protein (aminomethyltransferase): Rru_A3051.
  Folinic acid => 5,10-Methenyltetrahydrofolate. ATP + Folinic acid + H+ <=> ADP + Orthophosphate + 5,10-Methenyltetrahydrofolate (R02301, EC 6.3.3.2). Catalysed by 5-formyltetrahydrofolate cyclo-ligase: Rru_A1084.
  5,10-Methenyltetrahydrofolate => Tetrahydrofolate. 5'-Phosphoribosylglycinamide + 5,10-Methenyltetrahydrofolate + H2O <=> 5'-Phosphoribosyl-N-formylglycinamide + Tetrahydrofolate (R04326, EC 2.1.2.2). Catalysed by phosphoribosylglycinamide formyltransferase 1: Rru_A2168.
  10-Formyltetrahydrofolate => Tetrahydrofolate. 10-Formyltetrahydrofolate + H2O <=> Formate + Tetrahydrofolate (R00944, EC 3.5.1.10). Catalysed by formyltetrahydrofolate deformylase: Rru_A0556.
  10-Formyltetrahydrofolate <=> Tetrahydrofolate. 10-Formyltetrahydrofolate + 5'-Phosphoribosylglycinamide <=> Tetrahydrofolate + 5'-Phosphoribosyl-N-formylglycinamide (R04325, EC 2.1.2.2). Catalysed by phosphoribosylglycinamide formyltransferase 1: Rru_A2168.
  10-Formyltetrahydrofolate <=> Tetrahydrofolate. 10-Formyltetrahydrofolate + 1-(5'-Phosphoribosyl)-5-amino-4-imidazolecarboxamide <=> Tetrahydrofolate + 1-(5'-Phosphoribosyl)-5-formamido-4-imidazolecarboxamide (R04560, EC 2.1.2.3). Catalysed by phosphoribosylaminoimidazolecarboxamide formyltransferase / IMP cyclohydrolase: Rru_A3655.

[Other genes on the map]
  Rru_A3049: glycine dehydrogenase (decarboxylating) alpha subunit [K00282; EC 1.4.4.2]
  Rru_A3048: glycine dehydrogenase (decarboxylating) beta subunit [K00283; EC 1.4.4.2]
  Rru_A1215: dihydrolipoamide dehydrogenase [K00382; EC 1.8.1.4]
  Rru_A1878: dihydrolipoamide dehydrogenase [K00382; EC 1.8.1.4]
  Rru_A3050: Glycine cleavage H-protein [K02437]

Name of this pathway: One carbon pool by folate - Rhodospirillum rubrum ATCC 11170
KEGG pathway rru00670
Class: Metabolism > Metabolism of cofactors and vitamins

[Modules complete in this genome]
  Cysteine biosynthesis, homocysteine + serine => cysteine (M00338)
  Glycine cleavage system (M00621)
